Protein lipoylation via exogenous pathway in Elaphomyces granulatus

Class: Protein modification. Proteins placed by automatic annotation (unreviewed entries).

Other members. Genes: Egran_00450 (A0A232M5W8)
